Organism: Zea mays
Source: MapMan bin assignment (PLAZA 5.0)

Genes assigned to this bin (1):
- LOC100192688 (COP9 signalosome complex subunit 4)

MapMan bin: Protein homeostasis > ubiquitin-proteasome system > ubiquitin-fold protein deconjugation > RUB deconjugation > COP9 signalosome complex > component CSN4
Identifier: 19.2.3.3.1.4
Parent bin: Protein homeostasis > ubiquitin-proteasome system > ubiquitin-fold protein deconjugation > RUB deconjugation > COP9 signalosome complex
